# RNA processing > mRNA silencing > miRNA pathway > miRNA uridylation and cytidylation > uridylyltransferase (URT1)

Organism: Setaria viridis
Source: MapMan bin assignment (PLAZA 5.0)

Genes assigned to this bin (2):
- LOC117838179 (uncharacterized LOC117838179)
- LOC117852532 (UTP:RNA uridylyltransferase 1)

Identifier: 16.9.2.9.2
Parent bin: RNA processing > mRNA silencing > miRNA pathway > miRNA uridylation and cytidylation
